A KEGG organism pathway
Organism: Actinoalloteichus sp. GBA129-24 (Prokaryotes > Bacteria > Actinomycetota > Actinoalloteichus)
The steps and any description are KEGG's general ones. This genome's genes are matched to them by orthology.

## Reactions
- L-Tyrosine => L-Tyrosyl-tRNA(Tyr). ATP + L-Tyrosine + tRNA(Tyr) <=> AMP + Diphosphate + L-Tyrosyl-tRNA(Tyr) (R02918, EC 6.1.1.1). Catalysed by tyrosyl-tRNA synthetase: UA75_22065.
- L-Alanine => L-Alanyl-tRNA. ATP + L-Alanine + tRNA(Ala) <=> AMP + Diphosphate + L-Alanyl-tRNA (R03038, EC 6.1.1.7). Catalysed by alanyl-tRNA synthetase: UA75_12130.
- L-Arginine => L-Arginyl-tRNA(Arg). ATP + L-Arginine + tRNA(Arg) <=> AMP + Diphosphate + L-Arginyl-tRNA(Arg) (R03646, EC 6.1.1.19). Catalysed by arginyl-tRNA synthetase: UA75_00170, UA75_06955.
- L-Asparaginyl-tRNA(Asn) => L-Aspartyl-tRNA(Asn). L-Asparaginyl-tRNA(Asn) + L-Glutamate + Orthophosphate + ADP <=> L-Aspartyl-tRNA(Asn) + L-Glutamine + ATP + H2O (R04212, EC 6.3.5.6). Catalysed by aspartyl-tRNA(Asn)/glutamyl-tRNA(Gln) amidotransferase subunit A: UA75_11695, UA75_26625; aspartyl-tRNA(Asn)/glutamyl-tRNA(Gln) amidotransferase subunit B: UA75_26605; aspartyl-tRNA(Asn)/glutamyl-tRNA(Gln) amidotransferase subunit C: UA75_26630.
- L-Cysteine => L-Cysteinyl-tRNA(Cys). ATP + L-Cysteine + tRNA(Cys) <=> AMP + Diphosphate + L-Cysteinyl-tRNA(Cys) (R03650, EC 6.1.1.16). Catalysed by cysteinyl-tRNA synthetase: UA75_01695.
- Glutaminyl-tRNA => L-Glutamyl-tRNA(Gln). Glutaminyl-tRNA + L-Glutamate + Orthophosphate + ADP <=> L-Glutamyl-tRNA(Gln) + L-Glutamine + ATP + H2O (R03905, EC 6.3.5.7). Catalysed by aspartyl-tRNA(Asn)/glutamyl-tRNA(Gln) amidotransferase subunit A: UA75_11695, UA75_26625; aspartyl-tRNA(Asn)/glutamyl-tRNA(Gln) amidotransferase subunit B: UA75_26605; aspartyl-tRNA(Asn)/glutamyl-tRNA(Gln) amidotransferase subunit C: UA75_26630.
- Glycine => Glycyl-tRNA(Gly). ATP + Glycine + tRNA(Gly) <=> AMP + Diphosphate + Glycyl-tRNA(Gly) (R03654, EC 6.1.1.14). Catalysed by glycyl-tRNA synthetase: UA75_24960; glycyl-tRNA synthetase: UA75_19460.
- L-Histidine => L-Histidyl-tRNA(His). ATP + L-Histidine + tRNA(His) <=> AMP + Diphosphate + L-Histidyl-tRNA(His) (R03655, EC 6.1.1.21). Catalysed by histidyl-tRNA synthetase: UA75_24190.
- L-Isoleucine => L-Isoleucyl-tRNA(Ile). ATP + L-Isoleucine + tRNA(Ile) <=> AMP + Diphosphate + L-Isoleucyl-tRNA(Ile) (R03656, EC 6.1.1.5). Catalysed by isoleucyl-tRNA synthetase: UA75_09690.
- L-Leucine => L-Leucyl-tRNA. ATP + L-Leucine + tRNA(Leu) <=> AMP + Diphosphate + L-Leucyl-tRNA (R03657, EC 6.1.1.4). Catalysed by leucyl-tRNA synthetase: UA75_30730.
- L-Lysine => L-Lysyl-tRNA. ATP + L-Lysine + tRNA(Lys) <=> AMP + Diphosphate + L-Lysyl-tRNA (R03658, EC 6.1.1.6). Catalysed by lysyl-tRNA synthetase, class I: UA75_16395; lysyl-tRNA synthetase, class II: UA75_01615, UA75_16375.
- L-Methionine => L-Methionyl-tRNA. ATP + L-Methionine + tRNA(Met) <=> AMP + Diphosphate + L-Methionyl-tRNA (R03659, EC 6.1.1.10). Catalysed by methionyl-tRNA synthetase: UA75_03525.
- L-Methionyl-tRNA + 10-Formyltetrahydrofolate <=> Tetrahydrofolate + N-Formylmethionyl-tRNA (R03940, EC 2.1.2.9). Catalysed by methionyl-tRNA formyltransferase: UA75_12355.
- L-Phenylalanine => L-Phenylalanyl-tRNA(Phe). ATP + L-Phenylalanine + tRNA(Phe) <=> AMP + Diphosphate + L-Phenylalanyl-tRNA(Phe) (R03660, EC 6.1.1.20). Catalysed by phenylalanyl-tRNA synthetase alpha chain: UA75_22140; phenylalanyl-tRNA synthetase beta chain: UA75_22135.
- L-Proline => L-Prolyl-tRNA(Pro). ATP + L-Proline + tRNA(Pro) <=> AMP + Diphosphate + L-Prolyl-tRNA(Pro) (R03661, EC 6.1.1.15). Catalysed by prolyl-tRNA synthetase: UA75_09160.
- L-Serine => L-Seryl-tRNA(Ser). ATP + L-Serine + tRNA(Ser) <=> AMP + Diphosphate + L-Seryl-tRNA(Ser) (R03662, EC 6.1.1.11). Catalysed by seryl-tRNA synthetase: UA75_11495.
- L-Threonine => L-Threonyl-tRNA(Thr). ATP + L-Threonine + tRNA(Thr) <=> AMP + Diphosphate + L-Threonyl-tRNA(Thr) (R03663, EC 6.1.1.3). Catalysed by threonyl-tRNA synthetase: UA75_10840, UA75_20055.
- L-Tryptophan => L-Tryptophanyl-tRNA(Trp). ATP + L-Tryptophan + tRNA(Trp) <=> AMP + Diphosphate + L-Tryptophanyl-tRNA(Trp) (R03664, EC 6.1.1.2). Catalysed by tryptophanyl-tRNA synthetase: UA75_10425.
- L-Valine => L-Valyl-tRNA(Val). ATP + L-Valine + tRNA(Val) <=> AMP + Diphosphate + L-Valyl-tRNA(Val) (R03665, EC 6.1.1.9). Catalysed by valyl-tRNA synthetase: UA75_08105, UA75_21290.
- L-Aspartate => L-Aspartyl-tRNA(Asp). tRNA(Asp) + L-Aspartate + ATP <=> L-Aspartyl-tRNA(Asp) + Diphosphate + AMP (R05577, EC 6.1.1.12). Catalysed by aspartyl-tRNA synthetase: UA75_12075.
- L-Glutamate => L-Glutamyl-tRNA(Glu). tRNA(Glu) + L-Glutamate + ATP <=> L-Glutamyl-tRNA(Glu) + Diphosphate + AMP (R05578, EC 6.1.1.17). Catalysed by glutamyl-tRNA synthetase: UA75_26460.
- L-Serine => L-Seryl-tRNA(Sec). ATP + L-Serine + tRNA(Sec) <=> AMP + Diphosphate + L-Seryl-tRNA(Sec) (R08218, EC 6.1.1.11). Catalysed by seryl-tRNA synthetase: UA75_11495.
- L-Seryl-tRNA(Sec) => L-Selenocysteinyl-tRNA(Sec). L-Seryl-tRNA(Sec) + Selenophosphoric acid <=> L-Selenocysteinyl-tRNA(Sec) + Orthophosphate (R08219, EC 2.9.1.1). Catalysed by L-seryl-tRNA(Ser) seleniumtransferase: UA75_20510.

## Other genes on the map
- UA75_t00055: tRNA-Ala [K14218]
- UA75_t03385: tRNA-Ala [K14218]
- UA75_t05115: tRNA-Ala [K14218]
- UA75_t15570: tRNA-Ala [K14218]
- UA75_t00820: tRNA-Arg [K14219]
- UA75_t03290: tRNA-Arg [K14219]
- UA75_t06920: tRNA-Arg [K14219]
- UA75_t07825: tRNA-Arg [K14219]
- UA75_t24910: tRNA-Asn [K14220]
- UA75_t29380: tRNA-Asp [K14221]
- UA75_t22470: tRNA-Cys [K14222]
- UA75_t03745: tRNA-Gln [K14223]
- UA75_t26450: tRNA-Gln [K14223]
- UA75_t26445: tRNA-Glu [K14224]
- UA75_t29385: tRNA-Glu [K14224]
- UA75_t00370: tRNA-Gly [K14225]
- UA75_t08035: tRNA-Gly [K14225]
- UA75_t22465: tRNA-Gly [K14225]
- UA75_t30310: tRNA-Gly [K14225]
- UA75_t06665: tRNA-His [K14226]
- UA75_t00045: tRNA-Ile [K14227]
- UA75_t00165: tRNA-Leu [K14228]
- UA75_t03915: tRNA-Leu [K14228]
- UA75_t06810: tRNA-Leu [K14228]
- UA75_t10680: tRNA-Leu [K14228]
- UA75_t16175: tRNA-Leu [K14228]
- UA75_t06645: tRNA-Lys [K14229]
- UA75_t29565: tRNA-Lys [K14229]
- UA75_t02890: tRNA-Met [K14230]
- UA75_t05020: tRNA-Met [K14230]
- UA75_t06135: tRNA-Met [K14230]
- UA75_t24740: tRNA-Met [K14230]
- UA75_t29375: tRNA-Phe [K14231]
- UA75_t01155: tRNA-Pro [K14232]
- UA75_t08040: tRNA-Pro [K14232]
- UA75_t19525: tRNA-Pro [K14232]
- UA75_t00750: tRNA-Ser [K14233]
- UA75_t00815: tRNA-Ser [K14233]
- UA75_t00875: tRNA-Ser [K14233]
- UA75_t00990: tRNA-Ser [K14233]
- UA75_t01465: tRNA-Thr [K14234]
- UA75_t01825: tRNA-Thr [K14234]
- UA75_t02885: tRNA-Thr [K14234]
- UA75_t02915: tRNA-Trp [K14235]
- UA75_t02870: tRNA-Tyr [K14236]
- UA75_t22445: tRNA-Val [K14237]
- UA75_t22475: tRNA-Val [K14237]
- UA75_t25915: tRNA-Val [K14237]

Name of this pathway: Aminoacyl-tRNA biosynthesis - Actinoalloteichus sp. GBA129-24
KEGG pathway acti00970
Class: Genetic Information Processing > Translation
